A KEGG organism pathway
Organism: Peteryoungia desertarenae (Prokaryotes > Bacteria > Alphaproteobacteria > Peteryoungia)
Genes are placed on KEGG's reference pathway by orthology. The organism may not use every step.
Only part of this genome's gene assignments is listed here.

Reaction sequence 1:
(1) L-Arginine => L-Ornithine. L-Arginine + H2O <=> L-Ornithine + Urea (R00551, EC 3.5.3.1). Catalysed by arginase: rocF (FE840_003165).
(2) L-Ornithine => Putrescine. L-Ornithine <=> Putrescine + CO2 (R00670, EC 4.1.1.17). Catalysed by ornithine decarboxylase: FE840_000535.

Reaction sequence 2:
(1) L-Proline => (S)-1-Pyrroline-5-carboxylate. L-Proline + Quinone <=> (S)-1-Pyrroline-5-carboxylate + Hydroquinone (R01253, EC 1.5.5.2). Catalysed by RHH-type transcriptional regulator, proline utilization regulon repressor / proline dehydrogenase / delta 1-pyrroline-5-carboxylate dehydrogenase: putA (FE840_016650).
(2) (S)-1-Pyrroline-5-carboxylate <=> L-Glutamate 5-semialdehyde. L-Glutamate 5-semialdehyde <=> (S)-1-Pyrroline-5-carboxylate + H2O (R03314). Non-enzymatic.
(3) L-Glutamate 5-semialdehyde => L-Glutamate. L-Glutamate 5-semialdehyde + NADP+ + H2O <=> L-Glutamate + NADPH + H+ (R13148, EC 1.2.1.88). Catalysed by RHH-type transcriptional regulator, proline utilization regulon repressor / proline dehydrogenase / delta 1-pyrroline-5-carboxylate dehydrogenase: putA.

Reaction sequence 3 (genes listed for only part of it):
(1) L-Glutamate => L-Glutamyl 5-phosphate. Reaction R00239.
(2) L-Glutamyl 5-phosphate => L-Glutamate 5-semialdehyde. L-Glutamate 5-semialdehyde + Orthophosphate + NADP+ <=> L-Glutamyl 5-phosphate + NADPH + H+ (R03313, EC 1.2.1.41). Catalysed by glutamate-5-semialdehyde dehydrogenase: FE840_003880.
(3) L-Glutamate 5-semialdehyde <=> (S)-1-Pyrroline-5-carboxylate. L-Glutamate 5-semialdehyde <=> (S)-1-Pyrroline-5-carboxylate + H2O (R03314). Non-enzymatic.
(4) (S)-1-Pyrroline-5-carboxylate <=> L-Proline. L-Proline + NADP+ <=> (S)-1-Pyrroline-5-carboxylate + NADPH + H+ (R01251, EC 1.5.1.2). Catalysed by pyrroline-5-carboxylate reductase: FE840_016120.

Further reactions:
- Agmatine => Putrescine. Agmatine + H2O <=> Putrescine + Urea (R01157, EC 3.5.3.11). Catalysed by agmatinase: speB (FE840_011305).
- N4-Acetylaminobutanal => 4-Acetamidobutanoate. N4-Acetylaminobutanal + NAD+ + H2O <=> 4-Acetamidobutanoate + NADH + H+ (R05050, EC 1.2.1.3). Catalysed by aldehyde dehydrogenase (NAD+): FE840_017115.
- gamma-Glutamyl-gamma-aminobutyraldehyde => 4-(L-gamma-Glutamylamino)butanoate. gamma-Glutamyl-gamma-aminobutyraldehyde + NAD+ + H2O <=> 4-(L-gamma-Glutamylamino)butanoate + NADH + H+ (R07417, EC 1.2.1.99). Catalysed by 4-(gamma-glutamylamino)butanal dehydrogenase: FE840_019515.
- gamma-Glutamyl-gamma-aminobutyraldehyde => 4-(L-gamma-Glutamylamino)butanoate. gamma-Glutamyl-gamma-aminobutyraldehyde + NADP+ + H2O <=> 4-(L-gamma-Glutamylamino)butanoate + NADPH + H+ (R07418, EC 1.2.1.99). Catalysed by 4-(gamma-glutamylamino)butanal dehydrogenase: FE840_019515.
- (S)-1-Pyrroline-5-carboxylate <=> L-Proline. L-Proline + NAD+ <=> (S)-1-Pyrroline-5-carboxylate + NADH + H+ (R01248, EC 1.5.1.2). Catalysed by pyrroline-5-carboxylate reductase: FE840_016120.
- 4-Guanidinobutanamide => 4-Guanidinobutanoate. 4-Guanidinobutanamide + H2O <=> 4-Guanidinobutanoate + Ammonia (R03180, EC 3.5.1.4). Catalysed by amidase: FE840_010430, FE840_015975, FE840_019120.
- 4-Aminobutyraldehyde => 4-Aminobutanoate. 4-Aminobutyraldehyde + NADP+ + H2O <=> 4-Aminobutanoate + NADPH + H+ (R01986, EC 1.2.1.3). Catalysed by aldehyde dehydrogenase (NAD+): FE840_017115.
- 4-Aminobutyraldehyde => 4-Aminobutanoate. 4-Aminobutyraldehyde + NAD+ + H2O <=> 4-Aminobutanoate + NADH + H+ (R02549, EC 1.2.1.19, 1.2.1.3). Catalysed by aldehyde dehydrogenase (NAD+): FE840_017115; aminobutyraldehyde dehydrogenase: FE840_017695.
- Putrescine => 4-Aminobutyraldehyde. Putrescine + Pyruvate <=> 4-Aminobutyraldehyde + L-Alanine (R08714, EC 2.6.1.113). Catalysed by putrescine---pyruvate transaminase: FE840_010395.
- Carboxyspermidine => Spermidine. Carboxyspermidine <=> Spermidine + CO2 (R09081, EC 4.1.1.96). Catalysed by carboxynorspermidine decarboxylase: FE840_016485.
- Creatinine <=> Creatine. Creatinine + H2O <=> Creatine (R01884, EC 3.5.2.10). Catalysed by creatinine amidohydrolase: FE840_000510.
- Creatinine => N-Methylhydantoin. Creatinine + H2O <=> N-Methylhydantoin + Ammonia (R02922, EC 3.5.4.21). Catalysed by cytosine/creatinine deaminase: FE840_019140.
- L-Glutamate 5-semialdehyde => L-Glutamate. L-Glutamate 5-semialdehyde + NAD+ + H2O <=> L-Glutamate + NADH + H+ (R00245, EC 1.2.1.88). Catalysed by RHH-type transcriptional regulator, proline utilization regulon repressor / proline dehydrogenase / delta 1-pyrroline-5-carboxylate dehydrogenase: putA.
- (S)-1-Pyrroline-5-carboxylate => L-Glutamate. (S)-1-Pyrroline-5-carboxylate + NAD+ + 2 H2O <=> L-Glutamate + NADH + H+ (R00707, EC 1.2.1.88). Catalysed by RHH-type transcriptional regulator, proline utilization regulon repressor / proline dehydrogenase / delta 1-pyrroline-5-carboxylate dehydrogenase: putA.
- L-1-Pyrroline-3-hydroxy-5-carboxylate => Hydroxyproline. Hydroxyproline + NAD+ <=> L-1-Pyrroline-3-hydroxy-5-carboxylate + NADH + H+ (R03291, EC 1.5.1.2). Catalysed by pyrroline-5-carboxylate reductase: FE840_016120.
- L-1-Pyrroline-3-hydroxy-5-carboxylate => Hydroxyproline. Hydroxyproline + NADP+ <=> L-1-Pyrroline-3-hydroxy-5-carboxylate + NADPH + H+ (R03293, EC 1.5.1.2). Catalysed by pyrroline-5-carboxylate reductase: FE840_016120.
- L-4-Hydroxyglutamate semialdehyde => L-erythro-4-Hydroxyglutamate. L-erythro-4-Hydroxyglutamate + NADH + H+ <=> L-4-Hydroxyglutamate semialdehyde + NAD+ + H2O (R05051, EC 1.2.1.88). Catalysed by RHH-type transcriptional regulator, proline utilization regulon repressor / proline dehydrogenase / delta 1-pyrroline-5-carboxylate dehydrogenase: putA.
- L-erythro-4-Hydroxyglutamate => (4R)-4-Hydroxy-2-oxoglutarate. L-erythro-4-Hydroxyglutamate + 2-Oxoglutarate <=> (4R)-4-Hydroxy-2-oxoglutarate + L-Glutamate (R05052, EC 2.6.1.1). Catalysed by aspartate aminotransferase: FE840_016070.
- L-erythro-4-Hydroxyglutamate => (4R)-4-Hydroxy-2-oxoglutarate. D-Aspartate + (4R)-4-Hydroxy-2-oxoglutarate <=> Oxaloacetate + L-erythro-4-Hydroxyglutamate (R05053, EC 2.6.1.21). Catalysed by D-alanine transaminase: FE840_013190.
- L-1-Pyrroline-3-hydroxy-5-carboxylate => L-erythro-4-Hydroxyglutamate. L-1-Pyrroline-3-hydroxy-5-carboxylate + NAD+ + 2 H2O <=> L-erythro-4-Hydroxyglutamate + NADH + H+ (R04444, EC 1.2.1.88). Catalysed by RHH-type transcriptional regulator, proline utilization regulon repressor / proline dehydrogenase / delta 1-pyrroline-5-carboxylate dehydrogenase: putA.
- L-1-Pyrroline-3-hydroxy-5-carboxylate => L-erythro-4-Hydroxyglutamate. L-1-Pyrroline-3-hydroxy-5-carboxylate + NADP+ + 2 H2O <=> L-erythro-4-Hydroxyglutamate + NADPH + H+ (R04445, EC 1.2.1.88). Catalysed by RHH-type transcriptional regulator, proline utilization regulon repressor / proline dehydrogenase / delta 1-pyrroline-5-carboxylate dehydrogenase: putA.
- L-Proline <=> D-Proline (R01255, EC 5.1.1.4). Catalysed by proline racemase: FE840_019525.
- L-Ornithine <=> L-Proline. L-Ornithine <=> L-Proline + Ammonia (R00671, EC 4.3.1.12). Catalysed by ornithine cyclodeaminase: FE840_018490.
- Peptide => L-Proline. Peptide + H2O <=> L-Proline + Peptide (R00135, EC 3.4.11.5). Catalysed by proline iminopeptidase: pip (FE840_010730).
- trans-3-Hydroxy-L-proline => 1-Pyrroline-2-carboxylate. trans-3-Hydroxy-L-proline <=> 1-Pyrroline-2-carboxylate + H2O (R04374, EC 4.2.1.77). Catalysed by trans-L-3-hydroxyproline dehydratase: FE840_019540.
- Carboxynorspermidine => Norspermidine. Carboxynorspermidine <=> Norspermidine + CO2 (R09082, EC 4.1.1.96). Catalysed by carboxynorspermidine decarboxylase: FE840_016485.
- cis-3-Hydroxy-L-proline => 1-Pyrroline-2-carboxylate. cis-3-Hydroxy-L-proline <=> 1-Pyrroline-2-carboxylate + H2O (R11625, EC 4.2.1.171). Catalysed by cis-L-3-hydroxyproline dehydratase: FE840_011060.

The pathway described above: Arginine and proline metabolism - Peteryoungia desertarenae
KEGG pathway pdes00330
Class: Metabolism > Amino acid metabolism

Modules complete in this genome:
- Polyamine biosynthesis, arginine => ornithine => putrescine (M00134)
- Proline degradation, proline => glutamate (M00970)
